Murein Recycling in Thioploca ingrica
Subsystem of EMBL GEMs Thioploca ingrica, a genome-scale metabolic model of Thioploca ingrica. It holds 25 reactions and 20 genes.
The model file names no subsystems; reactions are grouped by the subsystem or pathway that their identifiers have in BiGG, VMH, KEGG or MetaCyc, so a group may be only a fragment of its pathway.

- H2O + Two disacharide linked murein units, pentapeptide crosslinked tetrapeptide (A2pm->D-ala) (middle of chain) => Two linked disacharide pentapeptide and tetrapeptide murein units (uncrosslinked, middle of chain) in the periplasm. Murein D,D-endopeptidase (murein5px4p) (periplasm), encoded by WP_052491733.1.
- H2O + Three disacharide linked murein units (tetrapeptide crosslinked tetrapeptide (A2pm->D-ala) & tetrapeptide corsslinked tetrapeptide (A2pm->D-ala)) (middle of chain) => Three disacharide linked murein units (tetrapeptide crosslinked tetrapeptide (A2pm->D-ala), one uncrosslinked tetrapaptide) (middle of chain) in the periplasm. Murein D,D-endopeptidase (murein4px4px4p) (periplasm), encoded by WP_052491733.1.
- Three disacharide linked murein units (tetrapeptide crosslinked tetrapeptide (A2pm->D-ala), one uncrosslinked tetrapaptide) (middle of chain) => N-Acetyl-D-glucosamine(anhydrous)N-Acetylmuramyl-tetrapeptide + Two disacharide linked murein units, tetrapeptide corsslinked tetrapeptide (A2pm->D-ala) (middle of chain) in the periplasm. Murein lytic transglycosylase (murein4px4p4p) (periplasm), encoded by WP_045475232.1 or WP_045476071.1 or WP_045477548.1 or WP_052491739.1 or WP_083942701.1.
- N-Acetyl-D-glucosamine(anhydrous)N-Acetylmuramyl-tetrapeptide [periplasm] + H+ [periplasm] => N-Acetyl-D-glucosamine(anhydrous)N-Acetylmuramyl-tetrapeptide [cytosol] + H+ [cytosol]. GlcNAc-anhMurNAc tetrapeptide transport in via proton symport (periplasm), no gene assigned.
- N-Acetyl-D-glucosamine(anhydrous)N-Acetylmuramyl-tetrapeptide + H2O => L-alanine-D-glutamate-meso-2,6-diaminoheptanedioate-D-alanine + N-Acetyl-D-glucosamine(anhydrous)N-Acetylmuramic acid in the cytosol. N-Acetyl-D-glucosamine(anhydrous)N-Acetylmuramyl-tetrapeptide amidase, encoded by WP_045478383.1.
- L-alanine-D-glutamate-meso-2,6-diaminoheptanedioate-D-alanine + H2O => L-alanine-D-glutamate-meso-2,6-diaminoheptanedioate + D-Alanine in the cytosol. Tetrapeptide L,D-carboxypeptidase, encoded by WP_083942695.1.
- L-alanine-D-glutamate-meso-2,6-diaminoheptanedioate + ATP + UDP-N-acetylmuramate => ADP + H+ + Phosphate + UDP-N-acetylmuramoyl-L-alanyl-D-gamma-glutamyl-meso-2,6-diaminopimelate in the cytosol. UDP-N-acetylmuramate:L-alanyl-gamma-D-glutamyl-meso-diaminopimelate ligase, encoded by WP_045472899.1.
- L-alanine-D-glutamate-meso-2,6-diaminoheptanedioate-D-alanine + ATP + UDP-N-acetylmuramate => ADP + H+ + Phosphate + UDP-N-acetylmuramoyl-L-alanyl-D-gamma-glutamyl-meso-2,6-diaminopimelate-D-alanine in the cytosol. UDP-N-acetylmuramate:L-alanyl-gamma-D-glutamyl-meso-diaminopimelate-D-alanine ligase, encoded by WP_045472899.1.
- H2O + UDP-N-acetylmuramoyl-L-alanyl-D-gamma-glutamyl-meso-2,6-diaminopimelate-D-alanine => D-Alanine + UDP-N-acetylmuramoyl-L-alanyl-D-gamma-glutamyl-meso-2,6-diaminopimelate in the cytosol. UDP-N-acetylmuramoyl-L-alanyl-D-gamma-glutamyl-meso-2,6-diaminopimelate-D-alanine L,D-carboxypeptidase, encoded by WP_083942695.1.
- N-Acetyl-D-glucosamine(anhydrous)N-Acetylmuramic acid + H2O => N-Acetyl-D-glucosamine + 1,6-anhydrous-N-Acetylmuramate in the cytosol. N-Acetyl-D-glucosamine(anhydrous)N-Acetylmuramyl beta -1,4-N-acetylglucosaminidase, encoded by WP_045474183.1 or WP_083942487.1.
- N-Acetyl-D-glucosamine + ATP => N-Acetyl-D-glucosamine 6-phosphate + ADP + H+ in the cytosol. N-acetylglucosamine kinase (EC 2.7.1.59), no gene assigned.
- 1,6-anhydrous-N-Acetylmuramate + ATP + H2O => N-acetylmuramate 6-phosphate + ADP + H+ in the cytosol. 1,6-anhydrous-N-Acetylmuramate kinase, encoded by WP_045475358.1.
- N-Acetyl-D-glucosamine(anhydrous)N-Acetylmuramyl-tetrapeptide + H2O => D-Alanine + N-Acetyl-D-glucosamine(anhydrous)N-Acetylmuramyl-tripeptide in the cytosol. N-Acetyl-D-glucosamine(anhydrous)N-Acetylmuramyl-tetrapeptide L,D-carboxypeptidase, encoded by WP_083942695.1.
- N-Acetyl-D-glucosamine(anhydrous)N-Acetylmuramyl-tripeptide + H2O => L-alanine-D-glutamate-meso-2,6-diaminoheptanedioate + N-Acetyl-D-glucosamine(anhydrous)N-Acetylmuramic acid in the cytosol. N-Acetyl-D-glucosamine(anhydrous)N-Acetylmuramyl-tripeptide amidase, encoded by WP_045478383.1.
- N-Acetyl-D-glucosamine(anhydrous)N-Acetylmuramyl-tripeptide + H2O => N-Acetyl-D-glucosamine + 1,6-anhydrous-N-Acetylmuramyl-tripeptide in the cytosol. N-Acetyl-D-glucosamine(anhydrous)N-Acetylmuramyl-tripeptide beta -1,4-N-acetylglucosaminidase, encoded by WP_045474183.1 or WP_083942487.1.
- 1,6-anhydrous-N-Acetylmuramyl-tripeptide + H2O => L-alanine-D-glutamate-meso-2,6-diaminoheptanedioate + 1,6-anhydrous-N-Acetylmuramate in the cytosol. Anhydrous-N-Acetylmuramyl-tripeptide amidase, encoded by WP_045478383.1.
- N-Acetyl-D-glucosamine(anhydrous)N-Acetylmuramyl-tetrapeptide + H2O => N-Acetyl-D-glucosamine + 1,6-anhydrous-N-Acetylmuramyl-tetrapeptide in the cytosol. N-Acetyl-D-glucosamine(anhydrous)N-Acetylmuramyl-tetrapeptide beta -1,4-N-acetylglucosaminidase, encoded by WP_045474183.1 or WP_083942487.1.
- 1,6-anhydrous-N-Acetylmuramyl-tetrapeptide + H2O => L-alanine-D-glutamate-meso-2,6-diaminoheptanedioate-D-alanine + 1,6-anhydrous-N-Acetylmuramate in the cytosol. Anhydrous-N-Acetylmuramyl-tetrapeptide amidase, encoded by WP_045478383.1.
- 1,6-anhydrous-N-Acetylmuramyl-tetrapeptide + H2O => D-Alanine + 1,6-anhydrous-N-Acetylmuramyl-tripeptide in the cytosol. Anhydrous-N-Acetylmuramyl-tetrapeptide L,D-carboxypeptidase, encoded by WP_083942695.1.
- H2O + Two disacharide linked murein units, tetrapeptide corsslinked tetrapeptide (A2pm->D-ala) (middle of chain) => Two linked disacharide tetrapeptide murein units (uncrosslinked, middle of chain) in the periplasm. Murein D,D-endopeptidase (murein4px4p) (periplasm), encoded by WP_052491733.1.
- Two linked disacharide tetrapeptide murein units (uncrosslinked, middle of chain) => 2 N-Acetyl-D-glucosamine(anhydrous)N-Acetylmuramyl-tetrapeptide in the periplasm. Murein lytic transglycosylase (murein4p4p) (periplasm), encoded by WP_045475232.1 or WP_045476071.1 or WP_045477548.1 or WP_052491739.1 or WP_083942701.1.
- H2O + Two disacharide linked murein units, pentapeptide corsslinked tripeptide (A2pm->A2pm) (middle of chain) => Two linked disacharide pentapeptide and tripeptide murein units (uncrosslinked, middle of chain) in the periplasm. Murein L,D-endopeptidase (murein5px3p) (periplasm), encoded by WP_045474206.1 or WP_045474300.1 or WP_052492008.1 or WP_052492129.1 or WP_083942501.1 or WP_083942641.1 or WP_083942672.1 or WP_083942702.1.
- Two linked disacharide tetrapeptide and tripeptide murein units (uncrosslinked, middle of chain) => N-Acetyl-D-glucosamine(anhydrous)N-Acetylmuramyl-tripeptide + N-Acetyl-D-glucosamine(anhydrous)N-Acetylmuramyl-tetrapeptide in the periplasm. Murein lytic transglycosylase (murein4p3p) (periplasm), encoded by WP_045475232.1 or WP_045476071.1 or WP_045477548.1 or WP_052491739.1 or WP_083942701.1.
- N-Acetyl-D-glucosamine(anhydrous)N-Acetylmuramyl-tripeptide [periplasm] + H+ [periplasm] => N-Acetyl-D-glucosamine(anhydrous)N-Acetylmuramyl-tripeptide [cytosol] + H+ [cytosol]. GlcNAc-anhMurNAc tripeptide transport in via proton symport (periplasm), no gene assigned.
- Two linked disacharide tripeptide murein units (uncrosslinked, middle of chain) => 2 N-Acetyl-D-glucosamine(anhydrous)N-Acetylmuramyl-tripeptide in the periplasm. Murein lytic transglycosylase (murein3p3p) (periplasm), encoded by WP_045475232.1 or WP_045476071.1 or WP_045477548.1 or WP_052491739.1 or WP_083942701.1.